Protein translocation > nucleus > nucleocytoplasmic transport > nuclear transport receptor activities > transport karyopherin (XPO4)
Lotus japonicus, MapMan bin assignment (MapMan store resource 543)

Identifier: 23.5.2.1.10
Parent bin: Protein translocation > nucleus > nucleocytoplasmic transport > nuclear transport receptor activities

Genes assigned to this bin (1):
- lotjagi1g1v0785100
